Glycosylphosphatidylinositol-anchor biosynthesis in Teladorsagia circumcincta

Class: Glycolipid biosynthesis. Proteins placed by automatic annotation (unreviewed entries).

Other members. Genes: TELCIR_21422 (A0A2G9TGR9), TELCIR_17632 (A0A2G9TTQ7), TELCIR_09957 (A0A2G9UDD9), TELCIR_06384 (A0A2G9UPR8), TELCIR_05209 (A0A2G9URC6), TELCIR_01662 (A0A2G9V1A7), TELCIR_00133 (A0A2G9V6W2)
